Glycine biosynthesis in Loktanella atrilutea

Class: Amino-acid biosynthesis. Proteins placed by automatic annotation (unreviewed entries).

Sub-pathway: glycine from L-serine
Step 1 of 1: glycine hydroxymethyltransferase (EC 2.1.2.1). Genes: glyA (SAMN05444339_105161, A0A1M5AYV8), glyA (SAMN05444339_11111, A0A1M5DZR7)
  (6R)-5,10-methylene-5,6,7,8-tetrahydrofolate + glycine + H2O = (6S)-5,6,7,8-tetrahydrofolate + L-serine [RHEA:15481]
